A KEGG organism pathway
Organism: Rhizobium leguminosarum bv. trifolii CB782 (Prokaryotes > Bacteria > Alphaproteobacteria > Rhizobium)
Genes are placed on KEGG's reference pathway by orthology. The organism may not use every step.

Reactions:
  L-Selenocysteine => L-Alanine + Hydrogen selenide. L-Selenocysteine + Reduced acceptor <=> Hydrogen selenide + L-Alanine + Acceptor (R03599, EC 4.4.1.16). Catalysed by cysteine desulfurase / selenocysteine lyase: RLEG12_20845.
  Selenate => Adenylyl selenate. ATP + Selenate <=> Diphosphate + Adenylyl selenate (R04929, EC 2.7.7.4). Catalysed by sulfate adenylyltransferase subunit 1: RLEG12_15195; sulfate adenylyltransferase subunit 2: RLEG12_15200.
  L-Selenocysteine => L-Selenocystathionine. O-Phosphorylhomoserine + L-Selenocysteine <=> L-Selenocystathionine + Orthophosphate (R04944, EC 2.5.1.48). Catalysed by cystathionine gamma-synthase: RLEG12_08090.
  L-Selenocystathionine => Selenohomocysteine. L-Selenocystathionine + H2O <=> Selenohomocysteine + Ammonia + Pyruvate (R04941, EC 4.4.1.13). Catalysed by cysteine-S-conjugate beta-lyase: RLEG12_19325.
  Selenohomocysteine => L-Selenomethionine. Selenohomocysteine + 5-Methyltetrahydropteroyltri-L-glutamate <=> L-Selenomethionine + Tetrahydropteroyltri-L-glutamate (R09365, EC 2.1.1.13, 2.1.1.14). Catalysed by 5-methyltetrahydrofolate--homocysteine methyltransferase: RLEG12_24365; 5-methyltetrahydropteroyltriglutamate--homocysteine methyltransferase: RLEG12_28820.
  L-Selenomethionine => Methaneselenol. L-Selenomethionine + H2O <=> Methaneselenol + Ammonia + 2-Oxobutanoate (R04770, EC 4.4.1.11). Catalysed by methionine-gamma-lyase: RLEG12_00365, RLEG12_06260.
  L-Selenomethionine => Selenomethionyl-tRNA(Met). ATP + L-Selenomethionine + tRNA(Met) <=> AMP + Diphosphate + Selenomethionyl-tRNA(Met) (R04773, EC 6.1.1.10). Catalysed by methionyl-tRNA synthetase: RLEG12_14230, RLEG12_20295.
  L-Selenocysteine => L-Selenocystathionine. O-Succinyl-L-homoserine + L-Selenocysteine <=> L-Selenocystathionine + Succinate (R04946, EC 2.5.1.48). Catalysed by cystathionine gamma-synthase: RLEG12_08090.
  Selenite => Hydrogen selenide. Hydrogen selenide + 3 NADP+ + 3 H2O <=> Selenite + 3 NADPH + 5 H+ (R03596, EC 1.8.1.9). Catalysed by thioredoxin reductase (NADPH): RLEG12_24820.
  Methylselenic acid => Methaneselenol. 2 NADPH + 2 H+ + Methylselenic acid <=> 2 NADP+ + 2 H2O + Methaneselenol (R09372, EC 1.8.1.9). Catalysed by thioredoxin reductase (NADPH): RLEG12_24820.

The pathway described above: Selenocompound metabolism - Rhizobium leguminosarum bv. trifolii CB782
KEGG pathway rlu00450
Class: Metabolism > Metabolism of other amino acids
